ihGlycopastoris (YeastsModels): Pentose phosphate pathway
Organism: Komagataella phaffii GS115
16 reactions and 19 genes.

- beta-D-Glucose_C6H12O6 + NADP+_C21H28N7O17P3 -> H+_H + NADPH_C21H30N7O17P3 + D-Glucono-1,5-lactone_C6H10O6 in the cytosol. beta-D-Glucose:NADP+ 1-oxoreductase, no gene assigned.
- H2O_H2O + D-Glucono-1,5-lactone_C6H10O6 <-> D-Gluconic acid_C6H12O7 in the cytosol. spontaneous conversion, no gene assigned.
- ATP_C10H16N5O13P3 + D-Gluconic acid_C6H12O7 -> ADP_C10H15N5O10P2 + 6-Phospho-D-gluconate_C6H13O10P in the cytosol. ATP:D-Gluconate 6-phosphotransferase, encoded by PAS_chr1-4_0669.
- NADP+_C21H28N7O17P3 + 6-Phospho-D-gluconate_C6H13O10P -> H+_H + CO2_CO2 + NADPH_C21H30N7O17P3 + D-Ribulose 5-phosphate_C5H11O8P in the cytosol. 6-phospho-D-gluconate:NADP+ 2-oxidoreductase (decarboxylating), encoded by PAS_chr3_0277.
- D-Ribulose 5-phosphate_C5H11O8P <-> D-Xylulose 5-phosphate_C5H11O8P in the cytosol. D-Ribulose-5-phosphate 3-epimerase, no gene assigned.
- D-Glyceraldehyde 3-phosphate_C3H7O6P + Sedoheptulose 7-phosphate_C7H15O10P <-> D-Ribose 5-phosphate_C5H11O8P + D-Xylulose 5-phosphate_C5H11O8P in the cytosol. Sedoheptulose-7-phosphate:D-glyceraldehyde-3-phosphate, encoded by (PAS_chr3_0834) or (PAS_chr3_0832) or (PAS_chr1-4_0150).
- ATP_C10H16N5O13P3 + D-Ribose 5-phosphate_C5H11O8P <-> AMP_C10H14N5O7P + 5-Phospho-alpha-D-ribose 1-diphosphate_C5H13O14P3 in the cytosol. ATP:D-ribose-5-phosphate diphosphotransferase, encoded by (PAS_chr3_0062) or (PAS_chr1-1_0436) or (PAS_chr2-2_0174) or (PAS_chr1-1_0006).
- D-Ribose 5-phosphate_C5H11O8P <-> D-Ribulose 5-phosphate_C5H11O8P in the cytosol. D-ribose-5-phosphate aldose-ketose-isomerase, encoded by (PAS_chr4_0213) or (PAS_chr4_0212).
- alpha-D-Ribose 1-phosphate_C5H11O8P <-> D-Ribose 5-phosphate_C5H11O8P in the cytosol. D-Ribose 1,5-phosphomutase, encoded by PAS_chr1-4_0264.
- beta-D-Fructose 6-phosphate_C6H13O9P + D-Glyceraldehyde 3-phosphate_C3H7O6P <-> D-Xylulose 5-phosphate_C5H11O8P + D-Erythrose 4-phosphate_C4H9O7P in the cytosol. beta-D-Fructose 6-phosphate:D-glyceraldehyde-3-phosphate, encoded by (PAS_chr3_0834) or (PAS_chr3_0832) or (PAS_chr1-4_0150).
- ADP_C10H15N5O10P2 + D-Xylulose 5-phosphate_C5H11O8P -> ATP_C10H16N5O13P3 + D-Xylulose in the cytosol. ATP:D-xylulose 5-phosphotransferase, no gene assigned.
- ATP_C10H16N5O13P3 + D-Ribose_C5H10O5 -> ADP_C10H15N5O10P2 + D-Ribose 5-phosphate_C5H11O8P in the cytosol. ATP:D-ribose 5-phosphotransferase, encoded by PAS_chr3_0604.
- NADH_C21H29N7O14P2 + H+_H + D-Xylulose -> NAD+_C21H27N7O14P2 + D-Arabitol in the cytosol. D-arabinitol:NAD 4-oxidoreductase, encoded by PAS_chr2-1_0775.
- D-Glyceraldehyde 3-phosphate_C3H7O6P + Sedoheptulose 7-phosphate_C7H15O10P <-> beta-D-Fructose 6-phosphate_C6H13O9P + D-Erythrose 4-phosphate_C4H9O7P in the cytosol. sedoheptulose-7-phosphate:D-glyceraldehyde-3-phosphate, encoded by (PAS_chr2-2_0337) or (PAS_chr2-2_0338).
- alpha-D-Glucose 6-phosphate_C6H13O9P + NADP+_C21H28N7O17P3 -> H+_H + NADPH_C21H30N7O17P3 + D-Glucono-1,5-lactone 6-phosphate_C6H11O9P in the cytosol. beta-D-Glucose-6-phosphate:NADP+ 1-oxoreductase, encoded by PAS_chr2-1_0308.
- H2O_H2O + D-Glucono-1,5-lactone 6-phosphate_C6H11O9P -> 6-Phospho-D-gluconate_C6H13O10P in the cytosol. 6-Phospho-D-glucono-1,5-lactone lactonohydrolase, encoded by (PAS_chr3_1126) or (PAS_chr1-1_0277).

Genes: PAS_chr2-1_0775, PAS_chr3_0277, PAS_chr2-1_0308, PAS_chr3_0834, PAS_chr3_0832, PAS_chr1-4_0150, PAS_chr2-2_0337, PAS_chr2-2_0338, PAS_chr1-4_0669, PAS_chr3_0604, PAS_chr3_0062, PAS_chr1-1_0436, PAS_chr2-2_0174, PAS_chr1-1_0006, PAS_chr3_1126, PAS_chr1-1_0277, PAS_chr4_0213, PAS_chr4_0212, PAS_chr1-4_0264